L-methionine biosynthesis via de novo pathway in Amycolatopsis arida

Class: Amino-acid biosynthesis. Proteins placed by automatic annotation (unreviewed entries).

Sub-pathway: L-homoserine from L-aspartate
Step 1 of 3: aspartate kinase (EC 2.7.2.4). Genes: SAMN05421810_10339 (A0A1I5S7X2)
  L-aspartate + ATP = 4-phospho-L-aspartate + ADP [RHEA:23776]
Step 3 of 3: homoserine dehydrogenase (EC 1.1.1.3). Genes: SAMN05421810_101454 (A0A1I5LA68)
  L-homoserine + NAD(+) = L-aspartate 4-semialdehyde + NADH + H(+) [RHEA:15757]
  L-homoserine + NADP(+) = L-aspartate 4-semialdehyde + NADPH + H(+) [RHEA:15761]

Sub-pathway: L-methionine from L-homocysteine (MetE route)
Step 1 of 1: 5-methyltetrahydropteroyltriglutamate--homocysteine S-methyltransferase (EC 2.1.1.14). Genes: metE (SAMN05421810_10885, A0A1I5YZD0)
  5-methyltetrahydropteroyltri-L-glutamate + L-homocysteine = tetrahydropteroyltri-L-glutamate + L-methionine [RHEA:21196]

Sub-pathway: L-methionine from L-homocysteine (MetH route)
Step 1 of 1: methionine synthase (EC 2.1.1.13). Genes: SAMN05421810_109213 (A0A1I5ZHT6)
  (6S)-5-methyl-5,6,7,8-tetrahydrofolate + L-homocysteine = (6S)-5,6,7,8-tetrahydrofolate + L-methionine [RHEA:11172]
